Organism: Mus musculus (translated from human by orthology)

Regulation collected from pathway and interaction resources:
- Prkca activates [this gene product] [HPRD, HPRD-phos, PhosphoPoint, PhosphoSite, SIGNOR, iPTMnet; PMID 10861222, 12486117, 15381704]
- Camk2a (Calcium/calmodulin-dependent protein kinase type II subunit alpha) activates [this gene product] [HPRD, HPRD-phos, PhosphoPoint, PhosphoSite, SIGNOR, iPTMnet; PMID 10861222, 12486117]
- Prkcb (Protein kinase C beta type) activates [this gene product] [HPRD, PhosphoPoint, PhosphoSite, SIGNOR, iPTMnet; PMID 15381704, 12486117]
- Prkcz (Protein kinase C zeta type) activates [this gene product] [HPRD, PhosphoPoint, PhosphoSite, SIGNOR, iPTMnet; PMID 15381704, 12486117]
- Camk2g (Calcium/calmodulin-dependent protein kinase type II subunit gamma) activates [this gene product] [HPRD, HPRD-phos, PhosphoPoint, PhosphoSite, SIGNOR, iPTMnet; PMID 12486117]
- Prkcd (Protein kinase C delta type) activates [this gene product] [HPRD, PhosphoPoint, PhosphoSite, SIGNOR, iPTMnet; PMID 15381704]
- Prkce (Protein kinase C epsilon type) activates [this gene product] [HPRD, PhosphoPoint, PhosphoSite, SIGNOR, iPTMnet; PMID 15381704]
- Prkcg (Protein kinase C gamma type) activates [this gene product] [HPRD, PhosphoPoint, PhosphoSite, SIGNOR, iPTMnet; PMID 15381704]
- Signalling regulators without a cited paper, each inhibits [this gene product]: A2m [Wang]
- Signalling regulators without a cited paper, each activates [this gene product]: Bdnf, Cntf, Fgf2, Gal, Il2, Trh [Wang]
- Esr1 (Estrogen receptor) induces transcription of [this gene product] [PAZAR, TRRUST, DoRothEA confidence A; PMID 10037443]
- Esr2 (Estrogen receptor beta) induces transcription of [this gene product] [TRRUST, DoRothEA confidence D; PMID 10037443]
- Stat1 induces transcription of [this gene product] [GEREDB, TRRUST, DoRothEA confidence D; PMID 12425940]

Target: Chat
Identifier: A0A2I3BPD4